Organism: Tarenaya hassleriana
Source: MapMan bin assignment (PLAZA 5.0)

Genes assigned to this bin (1):
- THA.LOC104821125

MapMan bin: Photosynthesis > photophosphorylation > photosystem II > photosynthetic acclimation > non-photochemical quenching (NPQ) > qE/qZ-type quenching > regulatory protein (FLAP1)
Identifier: 1.1.1.5.3.1.4
Parent bin: Photosynthesis > photophosphorylation > photosystem II > photosynthetic acclimation > non-photochemical quenching (NPQ) > qE/qZ-type quenching
